Organism: Oceanobacillus arenosus. Proteins placed by automatic annotation (unreviewed entries).

Sub-pathway: (S)-malate from fumarate
Step 1 of 1: fumarate hydratase (EC 4.2.1.2). Genes: fumC (CWR48_11315, A0A3D8PPW1)
  (S)-malate = fumarate + H2O [RHEA:12460]

Sub-pathway: oxaloacetate from (S)-malate (quinone route)
Step 1 of 1: malate dehydrogenase (quinone) (EC 1.1.5.4). Genes: mqo (CWR48_18960, A0A3D8PKN7)
  (S)-malate + a quinone = a quinol + oxaloacetate [RHEA:46012]

Sub-pathway: isocitrate from oxaloacetate
Step 1 of 2: citrate synthase (unknown stereospecificity) (EC 2.3.3.16); citrate (Si)-synthase (EC 2.3.3.1). Genes: CWR48_16885 (A0A3D8PM65), CWR48_06830 (A0A3D8PV64)
  oxaloacetate + acetyl-CoA + H2O = citrate + CoA + H(+) [RHEA:16845]
Step 2 of 2: aconitate hydratase (EC 4.2.1.3). Genes: acnA (CWR48_07585, A0A3D8PUA5)
  citrate = D-threo-isocitrate [RHEA:10336]

Sub-pathway: succinate from succinyl-CoA (ligase route)
Step 1 of 1: succinate--CoA ligase (ADP-forming) (EC 6.2.1.5); succinate--CoA ligase (GDP-forming) (EC 6.2.1.4). Genes: sucC (CWR48_07040, A0A3D8PTM2), sucD (CWR48_07045, A0A3D8PTZ8)
  succinate + ATP + CoA = succinyl-CoA + ADP + phosphate [RHEA:17661]
  GTP + succinate + CoA = succinyl-CoA + GDP + phosphate [RHEA:22120]

Pathway: tricarboxylic acid cycle (carbohydrate metabolism) in Oceanobacillus arenosus.
